Fatty acid biosynthesis in Rubneribacter badeniensis
Subsystem of 2070688.3 (emmamglass/ProbioticsAndWomensHealth), a genome-scale metabolic model of Rubneribacter badeniensis. It holds 33 reactions and 15 genes.
The model file names no subsystems; reactions are grouped by the subsystem or pathway that their identifiers have in BiGG, VMH, KEGG or MetaCyc, so a group may be only a fragment of its pathway.
Gene identifiers with a prefix, such as eyy:EGYY_05880, appear to be sequence matches in KEGG and can belong to other species.

1. ACCOACr (rxn38011_c), EC 6.4.1.2
   ATP + Acetyl-CoA + H2CO3 => Malonyl-CoA + ADP + Phosphate + H+  (cytosol)
   Genes: eyy:EGYY_05880 or lfr:LC40_0226 or ccro:CMC5_009330

2. FabD (rxn30156_c), EC 2.3.1.39, 2.3.1.85, 2.3.1.86
   H+ + Malonyl-CoA + ACP <=> Malonyl-acyl-carrierprotein- + CoA  (cytosol)
   Genes: eyy:EGYY_19610

3. 3-oxo-hexanoyl-[acyl-carrier protein] synthase (rxn38482_c), EC 2.3.1.179, 2.3.1.180, 2.3.1.41
   Butyryl-ACP + Malonyl-acyl-carrierprotein- <=> CO2 + 3-Oxohexanoyl-[acp] + ACP  (cytosol)
   Genes: ele:Elen_1986

4. 3-Hydroxyhexanoyl-[Acyl-Carrier Protein] Reductase (rxn38484_c), EC 1.1.1.100, 2.3.1.85, 2.3.1.86
   D-3-Hydroxyhexanoyl-[acp] + NADP <=> 3-Oxohexanoyl-[acp] + NADPH  (cytosol)
   Genes: miq:B5D77_10445 or eyy:EGYY_23750 or ele:Elen_1987

5. 3-oxoacyl-[acyl-carrier-protein] synthase (rxn31276_c), EC 2.3.1.179, 2.3.1.180, 2.3.1.41
   Myristoyl-ACP + Malonyl-acyl-carrierprotein- <=> CO2 + 3-oxohexadecanoyl-acp + ACP  (cytosol)
   Genes: ele:Elen_1986

6. (3R)-3-Hydroxypalmitoyl-[acyl-carrier-protein]:NADP+ oxidoreductase (rxn31257_c), EC 1.1.1.100, 2.3.1.85, 2.3.1.86
   R-3-hydroxypalmitoyl-acyl-carrierprotein- + NADP + 2 H+ <=> 3-oxohexadecanoyl-acp + NADPH  (cytosol)
   Genes: miq:B5D77_10445 or eyy:EGYY_23750 or ele:Elen_1987

7. 3-oxo-decanoyl-[acyl-carrier protein] synthase (rxn38486_c), EC 2.3.1.179, 2.3.1.180, 2.3.1.41
   Octanoyl-ACP + Malonyl-acyl-carrierprotein- <=> CO2 + 3-oxodecanoyl-acp + ACP  (cytosol)
   Genes: ele:Elen_1986

8. (3R)-3-Hydroxydecanoyl-[acyl-carrier-protein]:NADP+ oxidoreductase (rxn31255_c), EC 1.1.1.100, 2.3.1.85, 2.3.1.86
   (R)-3-Hydroxydecanoyl-[acyl-carrier protein] + NADP <=> 3-oxodecanoyl-acp + NADPH + H+  (cytosol)
   Genes: miq:B5D77_10445 or eyy:EGYY_23750 or ele:Elen_1987

9. Beta-Ketoacyl-Acp Synthetase (rxn38490_c), EC 2.3.1.179, 2.3.1.180, 2.3.1.41
   Dodecanoyl-ACP + Malonyl-acyl-carrierprotein- <=> CO2 + 3-oxotetradecanoyl-acp + ACP  (cytosol)
   Genes: ele:Elen_1986

10. 3-Oxo-Meristoyl-[Acyl-Carrier Protein] Reductase (rxn38492_c), EC 1.1.1.100, 2.3.1.85, 2.3.1.86
   HMA + NADP <=> 3-oxotetradecanoyl-acp + NADPH  (cytosol)
   Genes: miq:B5D77_10445 or eyy:EGYY_23750 or ele:Elen_1987

11. 3-oxo-octanoyl-[acyl-carrier protein] synthase (rxn38485_c), EC 2.3.1.179, 2.3.1.180, 2.3.1.41
   H+ + Hexanoyl-ACP + Malonyl-acyl-carrierprotein- <=> CO2 + 3-oxooctanoyl-acp + ACP  (cytosol)
   Genes: ele:Elen_1986

12. (3R)-3-Hydroxyoctanoyl-[acyl-carrier-protein]:NADP+ oxidoreductase (rxn31256_c), EC 1.1.1.100, 2.3.1.85, 2.3.1.86
   (R)-3-Hydroxyoctanoyl-[acyl-carrier protein] + NADP <=> 3-oxooctanoyl-acp + NADPH + H+  (cytosol)
   Genes: miq:B5D77_10445 or eyy:EGYY_23750 or ele:Elen_1987

13. Acetoacetyl-[Acyl-Carrier Protein] Synthase (rxn37965_c), EC 2.3.1.179, 2.3.1.180, 2.3.1.41
   Malonyl-acyl-carrierprotein- + Acetyl-ACP <=> CO2 + Acetoacetyl-ACP + ACP  (cytosol)
   Genes: ele:Elen_1986

14. (3R)-3-Hydroxybutanoyl-[acyl-carrier protein]:NADP+ oxidoreductase (rxn31254_c), EC 1.1.1.100, 2.3.1.85, 2.3.1.86
   (R)-3-Hydroxybutanoyl-[acyl-carrier protein] + NADP <=> Acetoacetyl-ACP + NADPH  (cytosol)
   Genes: miq:B5D77_10445 or eyy:EGYY_23750 or ele:Elen_1987

15. 3-oxo-dodecanoyl-[acyl-carrier protein] synthase (rxn38487_c), EC 2.3.1.179, 2.3.1.180, 2.3.1.41
   Decanoyl-ACP + Malonyl-acyl-carrierprotein- <=> CO2 + 3-oxododecanoyl-acp + ACP  (cytosol)
   Genes: ele:Elen_1986

16. 3-Oxo-Dodecanoyl-[Acyl-Carrier Protein] Reductase (rxn38489_c), EC 1.1.1.100, 2.3.1.85, 2.3.1.86
   D-3-Hydroxydodecanoyl-[acp] + NADP <=> 3-oxododecanoyl-acp + NADPH  (cytosol)
   Genes: miq:B5D77_10445 or eyy:EGYY_23750 or ele:Elen_1987

17. 3-Oxoacyl-[Acyl-Carrier-Protein] Synthase Homolog (rxn30096_c), EC 2.3.1.-, 2.3.1.179, 2.3.1.41
   H+ + hexadecanoyl-acp + Malonyl-acyl-carrierprotein- <=> 3-Oxostearoyl-[acp] + CO2 + ACP  (cytosol)
   Genes: ele:Elen_1986

18. Oleoyl-[acyl-carrier-protein] hydrolase (rxn06033_c), EC 2.3.1.85, 3.1.2.14
   H2O + hexadecanoyl-acp <=> Palmitate + ACP  (cytosol)

19. Acyl-Coenzyme A Ligase (rxn37337_c), EC 6.2.1.3
   Palmitate + ATP + CoA => Palmitoyl-CoA + PPi + AMP + H+  (cytosol)
   Genes: cdy:F3K33_18190 or bgm:CAL15_20670 or eyy:EGYY_03190 or bli:BL01325 or ele:Elen_2879

20. 2enoyl-acp reductase (c4:0) (rxn31253_c), EC 1.3.1.9, 2.3.1.86
   Butyryl-ACP + NAD <=> But-2-enoyl-[acyl-carrier protein] + NADH + 2 H+  (cytosol)
   Genes: ele:Elen_1989

21. Crotonoyl-[Acyl-Carrier-Protein] Hydratase (rxn31321_c), EC 4.2.1.58
   (R)-3-Hydroxybutanoyl-[acyl-carrier protein] <=> H2O + But-2-enoyl-[acyl-carrier protein]  (cytosol)
   Genes: gpa:GPA_22260

22. C-acyltransferase(decarboxylating, oxoacyl- and enoyl-reducing) (rxn31275_c), EC 1.3.1.9, 2.3.1.86
   Myristoyl-ACP + NAD <=> (2E)-Tetradecenoyl-[acp] + NADH + 2 H+  (cytosol)
   Genes: ele:Elen_1989

23. Fatty-Acid Synthase (rxn31326_c), EC 2.3.1.85, 2.3.1.86, 4.2.1.59
   HMA <=> H2O + (2E)-Tetradecenoyl-[acp]  (cytosol)
   Genes: gpa:GPA_22260

24. Trans Dodec-2-Enoyl-[Acp] Reductase (rxn25749_c), EC 1.3.1.9, 2.3.1.86
   Dodecanoyl-ACP + NAD <=> (2E)-Dodecenoyl-[acp] + NADH + 2 H+  (cytosol)
   Genes: ele:Elen_1989

25. Fatty-Acid Synthase (rxn31325_c), EC 2.3.1.85, 2.3.1.86, 4.2.1.58
   D-3-Hydroxydodecanoyl-[acp] <=> H2O + (2E)-Dodecenoyl-[acp]  (cytosol)
   Genes: gpa:GPA_22260

26. 2enoyl-acp reductase (c16:0) (rxn31277_c), EC 1.3.1.9, 2.3.1.86
   hexadecanoyl-acp + NAD <=> (2E)-Hexadecenoyl-[acp] + NADH + H+  (cytosol)
   Genes: ele:Elen_1989

27. Fatty-Acid Synthase (rxn31327_c), EC 2.3.1.85, 2.3.1.86, 4.2.1.61
   2 H+ + R-3-hydroxypalmitoyl-acyl-carrierprotein- <=> H2O + (2E)-Hexadecenoyl-[acp]  (cytosol)
   Genes: gpa:GPA_22260

28. Trans Oct-2-Enoyl-[Acp] Reductase (rxn25746_c), EC 1.3.1.9, 2.3.1.86
   Octanoyl-ACP + NAD <=> (2E)-Octenoyl-[acp] + NADH + H+  (cytosol)
   Genes: ele:Elen_1989

29. Fatty-Acid Synthase (rxn31323_c), EC 2.3.1.85, 2.3.1.86, 4.2.1.58
   (R)-3-Hydroxyoctanoyl-[acyl-carrier protein] <=> H2O + (2E)-Octenoyl-[acp]  (cytosol)
   Genes: gpa:GPA_22260

30. 2enoyl-acp reductase (c10:0) (rxn31272_c), EC 1.3.1.9, 2.3.1.86
   Decanoyl-ACP + NAD <=> (2E)-Decenoyl-[acp] + NADH + 2 H+  (cytosol)
   Genes: ele:Elen_1989

31. Fatty-Acid Synthase (rxn31324_c), EC 2.3.1.85, 2.3.1.86, 4.2.1.58
   (R)-3-Hydroxydecanoyl-[acyl-carrier protein] <=> H2O + H+ + (2E)-Decenoyl-[acp]  (cytosol)
   Genes: gpa:GPA_22260

32. Trans Hex-2-Enoyl-[Acp]-Reductase (rxn25745_c), EC 1.3.1.9, 2.3.1.86
   Hexanoyl-ACP + NAD <=> (2E)-Hexenoyl-[acp] + NADH + H+  (cytosol)
   Genes: ele:Elen_1989

33. Fatty-Acid Synthase (rxn31322_c), EC 2.3.1.85, 2.3.1.86, 4.2.1.58
   D-3-Hydroxyhexanoyl-[acp] <=> H2O + (2E)-Hexenoyl-[acp]  (cytosol)
   Genes: gpa:GPA_22260